MapMan bin: Vesicle trafficking > endocytic trafficking > ESCRT-mediated sorting > ESCRT-III complex > associated component VPS60
Species: Digitaria exilis
Database: MapMan bin assignment (PLAZA 5.0)
Identifier: 22.4.1.3.6
Parent bin: Vesicle trafficking > endocytic trafficking > ESCRT-mediated sorting > ESCRT-III complex

Genes assigned to this bin (4):
Dexi3A01G0014090 Dexi5A01G0010310 Dexi5B01G0010640 Dexi3B01G0014320
